UDP-N-acetyl-D-glucosamine biosynthesis II

Organism: Dioscorea rotundata
Source: DrotundataCyc enzyme list, placed on PMN pathways by enzyme name (computationally predicted pathway/genome database)

Reaction steps:
1. D-glucopyranose + ATP => D-glucopyranose 6-phosphate + ADP + H+ (EC 2.7.1.1, 2.7.1.2; GLUCOKIN-RXN)
   enzyme: hexokinase, encoded by DRNTG_31871, DRNTG_31872, DRNTG_10266, DRNTG_13268, DRNTG_14807, DRNTG_15985, DRNTG_16393, DRNTG_17067, DRNTG_17093, DRNTG_21810, DRNTG_06089, DRNTG_06090
2. α-D-glucose 6-phosphate <=> β-D-fructofuranose 6-phosphate (EC 5.3.1.9; PGLUCISOM-RXN)
   enzyme: glucose-6-phosphate isomerase, encoded by DRNTG_33888, DRNTG_11412, DRNTG_34611, DRNTG_17053
3. L-glutamine + β-D-fructofuranose 6-phosphate <=> L-glutamate + D-glucosamine 6-phosphate (EC 2.6.1.16; L-GLN-FRUCT-6-P-AMINOTRANS-RXN)
   no enzyme is linked to this step in the database
4. D-glucosamine 6-phosphate + acetyl-CoA => N-acetyl-D-glucosamine 6-phosphate + H+ + coenzyme A (EC 2.3.1.4; GLUCOSAMINEPNACETYLTRANS-RXN)
   enzyme: glucosamine-6-phosphate acetyltransferase, encoded by DRNTG_31630
5. N-acetyl-D-glucosamine 6-phosphate => N-acetyl-α-D-glucosamine 1-phosphate (EC 5.4.2.3; PHOSACETYLGLUCOSAMINEMUT-RXN)
   enzyme: phosphoacetylglucosamine mutase, encoded by DRNTG_31952
6. UTP + N-acetyl-α-D-glucosamine 1-phosphate + H+ => UDP-N-acetyl-α-D-glucosamine + diphosphate (EC 2.7.7.23; NAG1P-URIDYLTRANS-RXN)
   enzyme: N-acetylglucosamine-1-phosphate uridyltransferase, encoded by DRNTG_10583, DRNTG_13999, DRNTG_27504

Genes (21): DRNTG_31871, DRNTG_31872, DRNTG_10266, DRNTG_13268, DRNTG_14807, DRNTG_15985, DRNTG_16393, DRNTG_17067, DRNTG_17093, DRNTG_21810, DRNTG_06089, DRNTG_06090, DRNTG_33888, DRNTG_11412, DRNTG_34611, DRNTG_17053, DRNTG_31630, DRNTG_31952, DRNTG_10583, DRNTG_13999, DRNTG_27504

Identifier: UDPNACETYLGALSYN-PWY
Synonyms: UDP-N-acetylgalactosamine biosynthesis; hexosamine biosynthetic pathway
Pathway class: UDP-N-acetyl-D-glucosamine Biosynthesis
Evidence in the reference record: computational

Summary (from the reference record of this pathway):
General Information: UDP-N-acetyl-α-D-glucosamine (UDP-GlcNAc) plays an important role in protein and lipid glycosylation in eukaryotes. The glycans on cell surface glycoproteins are instrumental for cell-cell or cell-matrix interactions, although their exact function is poorly understood [PMID 8278542]. Asn (N)-linked glycans (N-glycans) are components of most membrane-associated and secreted proteins in eukaryotic cells. N-glycans are assembled by the initial step of the transfer of a synthesized dolichol-linked oligosaccharide precursor en bloc to a nascent polypeptide chain in the endoplasmic reticulum (see dolichyl-diphosphooligosaccharide biosynthesis) [PMID 17138701]. UDP-GlcNAc also involves the generation of glycosylphosphatidylinositol linkers for anchoring a variety of cell surface molecules to the plasma membrane. Glycosylphosphatidylinositol assembly initiates with the transfer of GlcNAc from UDP-GlcNAc to an L-1-phosphatidyl-inositol (see reaction an L-1-phosphatidyl-inositol + UDP-N-acetyl-α-D-glucosamine = a 6-(N-acetyl-α-D-glucosaminyl)-1-phosphatidyl-1D-myo-inositol + UDP + H+) [PMID 15772281], which is catalyzed by O-linked N-acetylglucosamine transferases (OGTs). OGT activity is required during gametogenesis and embryogenesis [PMID 12136030]. Generation of UDP-GlcNAc is possible by both de novo synthesis (this pathway) and salvage pathways, and the respective enzymes have been identified. In Arabidopsis, enzymes have been predicted to catalyze all the steps of this pathway, but their catalytic activities remain to be ascertained.
